One subsystem of AGORA2 Vallitalea guaymasensis L81, a genome-scale metabolic model of Vallitalea guaymasensis L81, version 2.01: 17 reactions and 39 genes.

1. aspartate kinase, irreversible
   L-aspartate + ATP => 4-Phospho-L-aspartate + ADP  (cytosol)
   Genes: VguL81_RS14675 or VguL81_RS11570 or VguL81_RS20300

2. aspartate-semialdehyde dehydrogenase, EC 1.2.1.11
   L-Aspartate 4-semialdehyde + NADP+ + phosphate <=> 4-Phospho-L-aspartate + H+ + NADPH  (cytosol)
   Genes: VguL81_RS02850

3. Choline sulfate sulfohydrolase, EC 3.1.6.6
   Choline sulfate + H2O => Choline + H+ + sulfate  (cytosol)
   Genes: VguL81_RS16220 or VguL81_RS22925 or VguL81_RS17105 or VguL81_RS13000 or VguL81_RS23520 or VguL81_RS03395 or VguL81_RS23540 or VguL81_RS27615 or VguL81_RS03400 or VguL81_RS17165 or VguL81_RS01810 or VguL81_RS19010 or VguL81_RS04755 or VguL81_RS22005

4. homoserine dehydrogenase (NADH), EC 1.1.1.3
   L-homoserine + NAD+ <=> L-Aspartate 4-semialdehyde + H+ + NADH  (cytosol)
   Genes: VguL81_RS14665

5. homoserine dehydrogenase (NADPH), EC 1.1.1.3
   L-homoserine + NADP+ <=> L-Aspartate 4-semialdehyde + H+ + NADPH  (cytosol)
   Genes: VguL81_RS14665

6. 3-Phospho-D-glycerateNAD+ 2-oxidoreductase, EC 1.1.1.95
   3-Phospho-D-glycerate + NAD+ <=> 3-phosphonatooxypyruvate(3-) + H+ + NADH  (cytosol)
   Genes: VguL81_RS24040 or VguL81_RS01665 or VguL81_RS19500

7. Phosphoserine Transaminase, EC 2.6.1.52
   3-phosphonatooxypyruvate(3-) + L-glutamate => 2-Oxoglutarate + O-Phospho-L-serine  (cytosol)
   Genes: VguL81_RS01670

8. Phosphoserine Phosphatase (L-Serine), EC 3.1.3.3
   H2O + O-Phospho-L-serine => phosphate + L-serine  (cytosol)
   Genes: VguL81_RS26490

9. glycine hydroxymethyltransferase
   L-serine + 5,6,7,8-Tetrahydrofolate => Glycine + H2O + 5,10-Methylenetetrahydrofolate  (cytosol)
   Genes: VguL81_RS23660

10. glycine-cleavage complex, EC 1.4.4.2
   Glycine + H+ + Lipoylprotein => S-Aminomethyldihydrolipoylprotein + CO2  (cytosol)
   Genes: VguL81_RS23415 or VguL81_RS23420

11. glycine cleavage complex, EC 2.1.2.10
   S-Aminomethyldihydrolipoylprotein + 5,6,7,8-Tetrahydrofolate => Dihydrolipolprotein + 5,10-Methylenetetrahydrofolate + Ammonium  (cytosol)
   Genes: VguL81_RS23430 and VguL81_RS23425

12. glycine-cleavage complex, EC 1.8.1.4
   Dihydrolipolprotein + NAD+ => H+ + Lipoylprotein + NADH  (cytosol)
   Genes: (VguL81_RS04745 or VguL81_RS23410) or (unknown gene and VguL81_RS23425) or (VguL81_RS23420 and VguL81_RS23415 and VguL81_RS23425)

13. glycine C-acetyltransferase, EC 2.3.1.29
   Acetyl-CoA + Glycine <=> L-2-amino-3-oxobutanoic acid + CoA  (cytosol)
   Genes: VguL81_RS14195

14. Threonine Aldolase, EC 4.1.2.5
   L-threonine <=> Acetaldehyde + Glycine  (cytosol)
   Genes: VguL81_RS04405 or VguL81_RS26925

15. serine-pyruvate aminotransferase, EC 2.6.1.51
   Pyruvate + L-serine <=> L-alanine + 3-hydroxypyruvate  (cytosol)
   Genes: VguL81_RS24045 and unknown gene

16. Threonine Synthase, EC 4.2.3.1
   H2O + O-phosphonato-L-homoserine(2-) => phosphate + L-threonine  (cytosol)
   Genes: VguL81_RS21200 or VguL81_RS19515

17. L-threonine dehydrogenase, EC 1.1.1.103
   NAD+ + L-threonine => L-2-amino-3-oxobutanoic acid + H+ + NADH  (cytosol)
   Genes: VguL81_RS14200 or VguL81_RS06670

Genes: VguL81_RS02850, VguL81_RS14675, VguL81_RS11570, VguL81_RS20300, VguL81_RS16220, VguL81_RS22925, VguL81_RS17105, VguL81_RS13000, VguL81_RS23520, VguL81_RS03395, VguL81_RS23540, VguL81_RS27615, VguL81_RS03400, VguL81_RS17165, VguL81_RS01810, VguL81_RS19010, VguL81_RS04755, VguL81_RS22005, VguL81_RS23415, VguL81_RS23420, VguL81_RS23430, VguL81_RS23425, VguL81_RS04745, VguL81_RS23410, VguL81_RS23660, VguL81_RS14195, VguL81_RS14665, VguL81_RS24040, VguL81_RS01665, VguL81_RS19500, VguL81_RS01670, VguL81_RS26490, VguL81_RS24045, VguL81_RS04405, VguL81_RS26925, VguL81_RS14200, VguL81_RS06670, VguL81_RS21200, VguL81_RS19515

Subsystem: Glycine, serine, alanine, and threonine metabolism